Organism: Zea mays

Receptors in cell-cell communication lists:
1. A0A1D6NNY5: listed by PlantPhoneDB; from orthologs
2. A0A1D6NNZ9: listed by PlantPhoneDB; from orthologs
3. LOC100382339: listed by PlantPhoneDB; from orthologs

Ligand: A0A3L6EKI4